Pathway: Glycerolipid metabolism - Chromohalobacter israelensis
KEGG pathway csa00561
Organism: Chromohalobacter israelensis (Prokaryotes > Bacteria > other Gammaproteobacteria > Chromohalobacter)
Projected from a reference pathway through KEGG orthologs, so not all of it need apply to this organism.
Class: Metabolism > Lipid metabolism

## Reactions
* sn-Glycerol 3-phosphate => 1-Acyl-sn-glycerol 3-phosphate. sn-Glycerol 3-phosphate + Acyl-CoA <=> 1-Acyl-sn-glycerol 3-phosphate + CoA (R00851, EC 2.3.1.15). Catalysed by glycerol-3-phosphate O-acyltransferase: Csal_0861.
* 1-Acyl-sn-glycerol 3-phosphate => Phosphatidate. Phosphatidate + CoA <=> 1-Acyl-sn-glycerol 3-phosphate + Acyl-CoA (R02241, EC 2.3.1.51). Catalysed by 1-acyl-sn-glycerol-3-phosphate acyltransferase: Csal_0455.
* Glycerol => sn-Glycerol 3-phosphate. ATP + Glycerol <=> ADP + sn-Glycerol 3-phosphate (R00847, EC 2.7.1.30). Catalysed by glycerol kinase: Csal_2104.
* Acyl phosphate + sn-Glycerol 3-phosphate => 1-Acyl-sn-glycerol 3-phosphate. Acyl phosphate + sn-Glycerol 3-phosphate <=> 1-Acyl-sn-glycerol 3-phosphate + Orthophosphate (R12241, EC 2.3.1.275). Catalysed by acyl phosphate:glycerol-3-phosphate acyltransferase: Csal_0972.
* 1,2-Diacyl-sn-glycerol => Phosphatidate. ATP + 1,2-Diacyl-sn-glycerol <=> ADP + Phosphatidate (R02240, EC 2.7.1.107). Catalysed by diacylglycerol kinase (ATP): Csal_2929.
* Glycerone => Glycerone phosphate. ATP + Glycerone <=> ADP + Glycerone phosphate (R01011, EC 2.7.1.29). Catalysed by glycerone kinase: Csal_2326.
* Glycerone => Glycerone phosphate. Phosphoenolpyruvate + Glycerone <=> Pyruvate + Glycerone phosphate (R01012, EC 2.7.1.121). Catalysed by phosphoenolpyruvate---glycerone phosphotransferase subunit DhaK: Csal_0356; phosphoenolpyruvate---glycerone phosphotransferase subunit DhaL: Csal_0355.
* D-Glyceraldehyde <=> D-Glycerate. D-Glyceraldehyde + NAD+ + H2O <=> D-Glycerate + NADH + H+ (R01752, EC 1.2.1.3). Catalysed by aldehyde dehydrogenase (NAD+): Csal_1706.
* D-Glycerate => 2-Phospho-D-glycerate. D-Glycerate + ATP <=> 2-Phospho-D-glycerate + ADP (R08572, EC 2.7.1.165). Catalysed by glycerate 2-kinase: Csal_2952.
* Glycerol <=> D-Glyceraldehyde. Glycerol + NADP+ <=> D-Glyceraldehyde + NADPH + H+ (R01041, EC 1.1.1.2). Catalysed by alcohol dehydrogenase (NADP+): Csal_0836.
* Acyl-[acyl-carrier protein] => Acyl phosphate. Acyl-[acyl-carrier protein] + Orthophosphate <=> Acyl phosphate + Acyl-carrier protein (R12240, EC 2.3.1.274). Catalysed by phosphate acyltransferase: Csal_1599.
